Organism: Chakrabartyella piscis BP5G, genome GCF_030067835.1 (Clostridia); 4 of 7 orthologous groups of one pathway present.

- NrdD, Anaerobic ribonucleoside-triphosphate reductase (COG1328; EC 1.1.98.6): MJY40_RS02130 (WP_317855438.1, 771 aa), MJY40_RS14400 (WP_317854872.1, 705 aa)
- Dut, dUTP pyrophosphatase (dUTPase) (COG0756; EC 3.6.1.23): MJY40_RS14410 (WP_317854874.1, 144 aa)
- ThyA, Thymidylate synthase (COG0207; EC 2.1.1.45): MJY40_RS01930 (WP_317855399.1, 276 aa)
- Tmk, Thymidylate kinase (COG0125; EC 2.7.4.9): MJY40_RS01825 (WP_317855379.1, 208 aa)
Not found in this genome: Dcd (COG0717), Dut2 (COG4508), ThyX (COG1351)

Pathway or system: Thymidylate biosynthesis.
